Organism: Segatella hominis. Proteins placed by automatic annotation (unreviewed entries).

Sub-pathway: formate from pyruvate
Step 1 of 1: formate C-acetyltransferase (EC 2.3.1.54). Genes: pflB (EXN75_12940, A0A4Y8V959)
  formate + acetyl-CoA = pyruvate + CoA [RHEA:11844]

Pathway: pyruvate fermentation (fermentation) in Segatella hominis.
